Organism: Aureibaculum marinum. Proteins placed by automatic annotation (unreviewed entries).

Member: glutathione gamma-glutamate hydrolase (EC 3.4.19.13); gamma-glutamyltransferase (EC 2.3.2.2). Genes: ggt (EGM88_12125, A0A3N4NDK8)
  glutathione + H2O = L-cysteinylglycine + L-glutamate [RHEA:28807]
  an S-substituted glutathione + H2O = an S-substituted L-cysteinylglycine + L-glutamate [RHEA:59468]
  an N-terminal (5-L-glutamyl)-[peptide] + an alpha-amino acid = 5-L-glutamyl amino acid + an N-terminal L-alpha-aminoacyl-[peptide] [RHEA:23904]
Member: glutathione gamma-glutamate hydrolase (EC 3.4.19.13); gamma-glutamyltransferase (EC 2.3.2.2). Genes: ggt (EGM88_11570, A0A3N4NI18)
  an S-substituted glutathione + H2O = an S-substituted L-cysteinylglycine + L-glutamate [RHEA:59468]
  glutathione + H2O = L-cysteinylglycine + L-glutamate [RHEA:28807]
  an N-terminal (5-L-glutamyl)-[peptide] + an alpha-amino acid = 5-L-glutamyl amino acid + an N-terminal L-alpha-aminoacyl-[peptide] [RHEA:23904]

Pathway: glutathione metabolism (sulfur metabolism) in Aureibaculum marinum.
